Organism: Pedobacter kyonggii. Proteins placed by automatic annotation (unreviewed entries).

Sub-pathway: (S)-malate from fumarate
Step 1 of 1: fumarate hydratase (EC 4.2.1.2). Genes: fumC (EYS08_01130, A0A4Q9HJ28)
  (S)-malate = fumarate + H2O [RHEA:12460]

Sub-pathway: oxaloacetate from (S)-malate (quinone route)
Step 1 of 1: malate dehydrogenase (quinone) (EC 1.1.5.4). Genes: mqo (EYS08_23405, A0A4Q9H6X2)
  (S)-malate + a quinone = a quinol + oxaloacetate [RHEA:46012]

Sub-pathway: isocitrate from oxaloacetate
Step 1 of 2: citrate synthase (unknown stereospecificity) (EC 2.3.3.16); citrate (Si)-synthase (EC 2.3.3.1). Genes: EYS08_21155 (A0A4Q9H806)
  oxaloacetate + acetyl-CoA + H2O = citrate + CoA + H(+) [RHEA:16845]
Step 2 of 2: aconitate hydratase (EC 4.2.1.3). Genes: EYS08_16575 (A0A4Q9HA79)
  citrate = D-threo-isocitrate [RHEA:10336]

Sub-pathway: succinate from succinyl-CoA (ligase route)
Step 1 of 1: succinate--CoA ligase (ADP-forming) (EC 6.2.1.5); succinate--CoA ligase (GDP-forming) (EC 6.2.1.4). Genes: sucD (EYS08_10405, A0A4Q9HCY0), sucC (EYS08_05670, A0A4Q9HG56)
  succinate + ATP + CoA = succinyl-CoA + ADP + phosphate [RHEA:17661]
  GTP + succinate + CoA = succinyl-CoA + GDP + phosphate [RHEA:22120]

Pathway: tricarboxylic acid cycle (carbohydrate metabolism) in Pedobacter kyonggii.
